# Lipid metabolism > phytosterol biosynthesis > phytosterol esterification > phospholipid:sterol acyltransferase

Organism: Calamus simplicifolius
Source: MapMan bin assignment (PLAZA 5.0)

Genes assigned to this bin (1):
- CALSI_Maker00021726

Identifier: 5.5.4.1
Parent bin: Lipid metabolism > phytosterol biosynthesis > phytosterol esterification
